Protein modification > phosphorylation > TKL protein kinase superfamily > URK kinase families > protein kinase (URK-3)
Zea mays, MapMan bin assignment (MapMan store resource 537)

Identifier: 18.4.1.29.3
Parent bin: Protein modification > phosphorylation > TKL protein kinase superfamily > URK kinase families

Genes assigned to this bin (1):
- LOC100281092 (ATP binding protein)
